# RNA degradation - Azotobacter vinelandii DJ
KEGG pathway avn03018
Organism: Azotobacter vinelandii DJ (Prokaryotes > Bacteria > other Gammaproteobacteria > Azotobacter)
Genes are placed on KEGG's reference pathway by orthology. The organism may not use every step.
Class: Genetic Information Processing > Folding, sorting and degradation

The correct processing, quality control and turnover of cellular RNA molecules are critical to many aspects in the expression of genetic information. In eukaryotes, two major pathways of mRNA decay exist and both pathways are initiated by poly(A) shortening of the mRNA. In the 5' to 3' pathway, this is followed by decapping which then permits the 5' to 3' exonucleolytic degradation of transcripts. In the 3' to 5' pathway, the exosome, a large multisubunit complex, plays a key role. The exosome exists in archaeal cells, too. In bacteria, endoribonuclease E, a key enzyme involved in RNA decay and processing, organizes a protein complex called degradosome. RNase E or R interacts with the phosphate-dependent exoribonuclease polynucleotide phosphorylase, DEAD-box helicases, and additional factors in the RNA-degrading complex.

Genes
- nudH (Avin_48240): NUDIX hydrolase [K08311; EC 3.6.1.-]
- rne (Avin_14810): Ribonuclease E [K08300; EC 3.1.26.12]
- rhlB (Avin_11290): ATP-dependent RNA helicase RhlB [K03732; EC 5.6.2.7]
- eno-6 (Avin_38790): Enolase [K01689; EC 4.2.1.11]
- eno-4 (Avin_45760): Enolase [K01689; EC 4.2.1.11]
- eno-5 (Avin_49970): Enolase [K01689; EC 4.2.1.11]
- eno-1 (Avin_27220): Enolase [K01689; EC 4.2.1.11]
- eno-3 (Avin_43350): Enolase [K01689; EC 4.2.1.11]
- eno-2 (Avin_22210): Enolase [K01689; EC 4.2.1.11]
- pnp (Avin_42780): polyribonucleotide nucleotidyltransferase [K00962; EC 2.7.7.8]
- Avin_03540: ATP-dependent RNA helicase, DEAD box family [K11927; EC 5.6.2.7]
- rnr (Avin_07620): ribonuclease R [K12573; EC 3.1.13.1]
- Avin_15370: ATP-dependent RNA helicase, DEAD/DEAH box family [K05592; EC 5.6.2.7]
- recQ (Avin_32800): ATP-dependent DNA helicase RecQ [K03654; EC 5.6.2.4]
- rho (Avin_47410): transcription termination factor Rho protein [K03628]
- dnaK (Avin_42970): chaperone protein DnaK [K04043]
- groEL (Avin_13480): chaperonin GroEL/Hsp60 [K04077; EC 5.6.1.7]
- hfq (Avin_07540): RNA chaperone Hfq [K03666]
- ppk (Avin_47440): Polyphosphate kinase protein [K00937; EC 2.7.4.1]
- Avin_34890: conserved hypothetical protein [K22468; EC 2.7.4.34]
- pcnB (Avin_42690): polynucleotide adenylyltransferase; PcnB [K00970; EC 2.7.7.19]
